CTP biosynthesis via salvage pathway in Hyunsoonleella pacifica

Class: Pyrimidine metabolism. Proteins placed by automatic annotation (unreviewed entries).

Sub-pathway: CTP from cytidine
Step 1 of 3: uridine/cytidine kinase (EC 2.7.1.48). Genes: EYD46_00765 (A0A4V2JBB7)
  cytidine + ATP = CMP + ADP + H(+) [RHEA:24674]
  uridine + ATP = UMP + ADP + H(+) [RHEA:16825]
